# RNA processing > organelle machinery > pre-mRNA splicing > plastidial RNA splicing > group-II intron splicing > maturase (MatK)

Organism: Capsicum annuum
Source: MapMan bin assignment (PLAZA 5.0)

Genes assigned to this bin (2):
- CAN.G939.10
- CAN.G386.22

Identifier: 16.11.4.1.1.1
Parent bin: RNA processing > organelle machinery > pre-mRNA splicing > plastidial RNA splicing > group-II intron splicing
